Coenzyme A biosynthesis in Solihabitans fulvus

Class: Cofactor biosynthesis. Proteins placed by automatic annotation (unreviewed entries).

Sub-pathway: CoA from (R)-pantothenate
Step 1 of 5: pantothenate kinase (EC 2.7.1.33). Genes: coaA (F0L68_25540, A0A5B2X1M3), coaX (F0L68_13675, A0A5B2XEX4)
  (R)-pantothenate + ATP = (R)-4'-phosphopantothenate + ADP + H(+) [RHEA:16373]
Step 3 of 5: phosphopantothenoylcysteine decarboxylase (EC 4.1.1.36); phosphopantothenate--cysteine ligase (CTP) (EC 6.3.2.5). Genes: coaBC (F0L68_05005, A0A5B2XR25)
  N-[(R)-4-phosphopantothenoyl]-L-cysteine + H(+) = (R)-4'-phosphopantetheine + CO2 [RHEA:16793]
  (R)-4'-phosphopantothenate + L-cysteine + CTP = N-[(R)-4-phosphopantothenoyl]-L-cysteine + CMP + diphosphate + H(+) [RHEA:19397]
Step 4 of 5: pantetheine-phosphate adenylyltransferase (EC 2.7.7.3). Genes: coaD (F0L68_32795, A0A5B2WQ30)
  (R)-4'-phosphopantetheine + ATP + H(+) = 3'-dephospho-CoA + diphosphate [RHEA:19801]
Step 5 of 5: dephospho-CoA kinase (EC 2.7.1.24). Genes: coaE (F0L68_16245, A0A5B2XET6)
  3'-dephospho-CoA + ATP = ADP + CoA + H(+) [RHEA:18245]
